AGORA2 Pediococcus acidilactici ERR2221169: genome-scale metabolic model of Pediococcus acidilactici ERR2221169 (version 2.01)
AGORA2 reconstructs the metabolism of human-associated microbes: drafts from KBase/ModelSEED refined with the DEMETER pipeline (Heinken et al. 2023, PMID 36658342).

The model has 882 reactions, 829 metabolites and 543 genes. Metabolites by compartment: cytoplasm 731, extracellular 98.
Reactions are grouped by the subsystem they have in other AGORA2 strains.

Subsystems (reactions, genes):
- Exchange/demand reaction: 109, 111
- Glycerophospholipid metabolism: 107, 16
- Transport, extracellular: 106, 92
- Fatty acid synthesis: 91, 6
- Cell wall biosynthesis: 64, 26
- Nucleotide interconversion: 52, 30
- Glycolysis/gluconeogenesis: 29, 35
- Pentose phosphate pathway: 25, 23
- Pyrimidine synthesis: 23, 16
- Folate metabolism: 19, 10
- Peptide metabolism: 18, 1
- Pyruvate metabolism: 15, 22
- Aminosugar metabolism: 12, 17
- Ubiquinone and other terpenoid-quinone biosynthesis: 12, 0
- Purine synthesis: 11, 13
- Purine catabolism: 10, 11
- Vitamin B2 metabolism: 9, 8
- Citric acid cycle: 9, 6
- Fructose and mannose metabolism: 9, 10
- NAD metabolism: 9, 6
- Arginine and proline metabolism: 8, 8
- Fatty acid oxidation: 8, 5
- Valine, leucine, and isoleucine metabolism: 8, 2
- CoA synthesis: 8, 6
- Galactose metabolism: 8, 11
- Thiamine metabolism: 7, 9
- Vitamin B12 metabolism: 6, 1
- Alanine and aspartate metabolism: 6, 7
- Pyrimidine catabolism: 6, 5
- Pentose and glucuronate interconversions: 5, 9
- Butanoate metabolism: 5, 7
- Methionine and cysteine metabolism: 5, 4
- Starch and sucrose metabolism: 5, 5
- Terpenoid backbone biosynthesis: 5, 2
- Squalene and cholesterol synthesis: 5, 5
- Nucleotide salvage pathway: 4, 4
- Cholesterol metabolism: 4, 2
- Glycine, serine, alanine, and threonine metabolism: 4, 4
- Urea cycle: 3, 3
- Inositol phosphate metabolism: 3, 1
- Glyoxylate and dicarboxylate metabolism: 3, 2
- Benzoate degradation: 2, 2
- Glutathione metabolism: 2, 1
- Vitamin B6 metabolism: 2, 1
- Glutamate metabolism: 2, 2
- Propanoate metabolism: 2, 3
- ROS detoxification: 2, 4
- Tryptophan metabolism: 1, 1
- Respiration: 1, 5
- Biotin metabolism: 1, 4
- tRNA Charging: 1, 1
- Tetrahydrobiopterin metabolism: 1, 1
- Miscellaneous: 1, 1
- Lysine metabolism: 1, 0
- Oxidative phosphorylation: 1, 1
- Lipoate metabolism: 1, 1
- Nucleotide sugar metabolism: 1, 1
- Others: 1, 1
- Sulfur metabolism: 1, 3
- Tyrosine metabolism: 1, 2
- Unassigned: 1, 5
- Reactions with no subsystem: 1, 0